Folate biosynthesis in Ricinus communis
Subsystem of Path2Models BMID000000141336, a genome-scale metabolic model of Ricinus communis. It holds 22 reactions and 16 genes.
The model assigns no subsystems; reactions are grouped by the KEGG pathway of their KEGG reaction, so a group may be only a fragment of its pathway. Arrows are two-way because the pipeline did not curate directions.

- H(+) + NADH(2-) + folate ⇌ dihydrofolate(2-) + NAD(+) in the intracellular. dihydrofolate:NAD+ oxidoreductase (EC 1.5.1.3), encoded by LOC8285348 [RCOM_1447960] or LOC8275764 [RCOM_1595270]. KEGG R02235.
- H(+) + NADH(2-) + dihydrofolate(2-) ⇌ (6S)-5,6,7,8-tetrahydrofolate + NAD(+) in the intracellular. 5,6,7,8-tetrahydrofolate:NAD+ oxidoreductase (EC 1.5.1.3), encoded by LOC8285348 [RCOM_1447960] or LOC8275764 [RCOM_1595270]. KEGG R00936.
- 2 H(+) + 2 NADH(2-) + folate ⇌ (6S)-5,6,7,8-tetrahydrofolate + 2 NAD(+) in the intracellular. 5,6,7,8-tetrahydrofolate:NAD+ oxidoreductase (EC 1.5.1.3), encoded by LOC8285348 [RCOM_1447960] or LOC8275764 [RCOM_1595270]. KEGG R00937.
- H(+) + dihydrofolate(2-) + NADPH ⇌ NADP(+) + (6S)-5,6,7,8-tetrahydrofolate in the intracellular. 5,6,7,8-tetrahydrofolate:NADP+ oxidoreductase (EC 1.5.1.3), encoded by LOC8285348 [RCOM_1447960] or LOC8275764 [RCOM_1595270]. KEGG R00939.
- H(+) + NADPH + folate ⇌ dihydrofolate(2-) + NADP(+) in the intracellular. dihydrofolate:NADP+ oxidoreductase (EC 1.5.1.3), encoded by LOC8285348 [RCOM_1447960] or LOC8275764 [RCOM_1595270]. KEGG R02236.
- H(+) + dihydrofolate(2-) + ADP + phosphate ⇌ ATP + L-glutamate + 7,8-dihydropteroate in the intracellular. 7,8-dihydropteroate:L-glutamate ligase (ADP-forming) (EC 6.3.2.12, 6.3.2.17), encoded by LOC8268017 [RCOM_0255180] or LOC8287484 [RCOM_1482420]. KEGG R02237.
- 2-Amino-4-hydroxy-6-hydroxymethyl-7,8-dihydropteridine diphosphate + 4-aminobenzoate ⇌ diphosphate(3-) + 7,8-dihydropteroate in the intracellular. 2-amino-4-hydroxy-6-hydroxymethyl-7,8-dihydropteridine-diphosphate:4-aminobenzoate 2-amino-4-hydroxydihydropteridine-6-methenyltransferase (EC 2.5.1.15), encoded by RCOM_0689730. KEGG R03067.
- H2O + 7,8-dihydropteroate ⇌ 4-aminobenzoate + 2-amino-6-(hydroxymethyl)-7,8-dihydropteridin-4-ol in the intracellular. 2-amino-4-hydroxy-6-hydroxymethyl-7,8-dihydropteridine:4-aminobenzoate 2-amino-4-hydroxydihydropteridine-6-methenyltransferase (EC 2.5.1.15), encoded by RCOM_0689730. KEGG R03066.
- H(+) + 2-Amino-4-hydroxy-6-hydroxymethyl-7,8-dihydropteridine diphosphate + AMP ⇌ ATP + 2-amino-6-(hydroxymethyl)-7,8-dihydropteridin-4-ol in the intracellular. ATP:2-amino-4-hydroxy-6-hydroxymethyl-7,8-dihydropteridine 6'-pyrophosphotransferase (EC 2.7.6.3), encoded by RCOM_0689730. KEGG R03503.
- 7,8-dihydroneopterin ⇌ glycolaldehyde + 2-amino-6-(hydroxymethyl)-7,8-dihydropteridin-4-ol in the intracellular. 2-amino-4-hydroxy-6-(D-erythro-1,2,3-trihydroxypropyl)-7,8-dihydropteridine glycolaldehyde-lyase (EC 4.1.2.25), encoded by LOC8259779 [RCOM_0422000]. KEGG R03504.
- H2O + GTP ⇌ diphosphate(3-) + cyclic pyranopterin monophosphate hydrate in the intracellular. GTP 8,9-lyase (cyclic pyranopterin monophosphate-forming) (EC 4.1.99.18), encoded by LOC8283184 [RCOM_0961070] or LOC8289313 [RCOM_1775070]. KEGG R09394.
- cyclic pyranopterin monophosphate hydrate + 2 a sulfur acceptor ⇌ Molybdopterin in the intracellular. R09395, encoded by LOC8277152 [RCOM_0741290] or LOC8268793 [RCOM_0785360]. KEGG R09395.
- chorismate(2-) + L-glutamine zwitterion ⇌ 4-amino-4-deoxychorismate(1-) + L-glutamate in the intracellular. chorismate:L-glutamine aminotransferase (EC 2.6.1.85), encoded by LOC8260104 [RCOM_0228150]. KEGG R01716.
- Tetrahydrofolyl-[Glu](n) + ATP + L-glutamate ⇌ Tetrahydrofolyl-[Glu](n) + ADP + phosphate in the intracellular. Tetrahydrofolyl-[Glu](n):L-glutamate gamma-ligase (ADP-forming) (EC 6.3.2.17), encoded by LOC8268017 [RCOM_0255180] or LOC8287484 [RCOM_1482420]. KEGG R04241.
- (6S)-5,6,7,8-tetrahydrofolate + L-glutamate ⇌ Tetrahydrofolyl-[Glu](n) + H2O in the intracellular. tetrahydropteroyl-poly-gamma-glutamate gamma-glutamylhydrolase (EC 3.4.19.9), encoded by LOC8288177 [RCOM_0106060]. KEGG R04242.
- ATP + (6S)-5,6,7,8-tetrahydrofolate + L-glutamate ⇌ a tetrahydrofolate-glutamate + ADP + phosphate in the intracellular. Tetrahydrofolate:L-glutamate gamma-ligase (ADP-forming) (EC 6.3.2.17), encoded by LOC8268017 [RCOM_0255180] or LOC8287484 [RCOM_1482420]. KEGG R00942.
- 2 H(+) + 2 NADPH + folate ⇌ 2 NADP(+) + (6S)-5,6,7,8-tetrahydrofolate in the intracellular. 5,6,7,8-tetrahydrofolate:NADP+ oxidoreductase (EC 1.5.1.3), encoded by LOC8285348 [RCOM_1447960] or LOC8275764 [RCOM_1595270]. KEGG R00940.
- H(+) + H2O + 7,8-dihydroneopterin 3'-triphosphate(4-) ⇌ 2,5-Diamino-6-(5'-triphosphoryl-3',4'-trihydroxy-2'-oxopentyl)- amino-4-oxopyrimidine in the intracellular. 2-Amino-4-hydroxy-6-(erythro-1,2,3-trihydroxypropyl) dihydropteridine triphosphate hydrolase (EC 3.5.4.16), encoded by LOC8286082 [RCOM_1416900]. KEGG R04639.
- H(+) + triaminopyrimidine triphosphate ⇌ 2,5-Diamino-6-(5'-triphosphoryl-3',4'-trihydroxy-2'-oxopentyl)- amino-4-oxopyrimidine in the intracellular. 2,5-Diaminopyrimidine nucleoside triphosphate mutase (EC 3.5.4.16), encoded by LOC8286082 [RCOM_1416900]. KEGG R05048.
- H(+) + H2O + GTP ⇌ Formamidopyrimidine nucleoside triphosphate in the intracellular. GTP 8,9-hydrolase (EC 3.5.4.16), encoded by LOC8286082 [RCOM_1416900]. KEGG R00428.
- H2O + Formamidopyrimidine nucleoside triphosphate ⇌ 2 H(+) + formate + triaminopyrimidine triphosphate in the intracellular. formamidopyrimidine nucleoside triphosphate amidohydrolase (EC 3.5.4.16), encoded by LOC8286082 [RCOM_1416900]. KEGG R05046.
- 3 H2O + 7,8-dihydroneopterin 3'-triphosphate(4-) ⇌ 2 H(+) + 3 phosphate + 7,8-dihydroneopterin in the intracellular. 2-Amino-4-hydroxy-6-(erythro-1,2,3-trihydroxypropyl) dihydropteridine triphosphate phosphohydrolase (alkaline optimum) (EC 3.1.3.1), encoded by LOC8269970 [RCOM_1602550] or RCOM_1882620 or RCOM_1984580. KEGG R04620.